A KEGG organism pathway
Organism: Pseudomonas bambusae (Prokaryotes > Bacteria > other Gammaproteobacteria > Pseudomonas)
Genes are placed on KEGG's reference pathway by orthology. The organism may not use every step.
Only part of this genome's gene assignments is listed here.

## Reaction sequence 1 (genes listed for only part of it)
1) CO2 + D-Ribulose 1,5-bisphosphate => 3-Phospho-D-glycerate. Reaction R00024.
2) 3-Phospho-D-glycerate => 3-Phospho-D-glyceroyl phosphate. Reaction R01512.
3) 3-Phospho-D-glyceroyl phosphate => D-Glyceraldehyde 3-phosphate. D-Glyceraldehyde 3-phosphate + Orthophosphate + NAD+ <=> 3-Phospho-D-glyceroyl phosphate + NADH + H+ (R01061, EC 1.2.1.12). Catalysed by glyceraldehyde 3-phosphate dehydrogenase (phosphorylating): AAEO81_12370.
4) D-Glyceraldehyde 3-phosphate <=> Glycerone phosphate (R01015, EC 5.3.1.1). Catalysed by triosephosphate isomerase (TIM): tpiA (AAEO81_26540).
5) D-Glyceraldehyde 3-phosphate + Glycerone phosphate => D-Fructose 1,6-bisphosphate. D-Fructose 1,6-bisphosphate <=> Glycerone phosphate + D-Glyceraldehyde 3-phosphate (R01068, EC 4.1.2.13). Catalysed by fructose-bisphosphate aldolase, class II: fba (AAEO81_02530).
6) D-Fructose 1,6-bisphosphate => D-Fructose 6-phosphate. D-Fructose 1,6-bisphosphate + H2O <=> D-Fructose 6-phosphate + Orthophosphate (R00762, EC 3.1.3.11). Catalysed by fructose-1,6-bisphosphatase I: AAEO81_28790.
7) D-Fructose 6-phosphate + D-Glyceraldehyde 3-phosphate <=> D-Erythrose 4-phosphate + D-Xylulose 5-phosphate (R01067, EC 2.2.1.1). Catalysed by transketolase: tkt (AAEO81_00410).
8) D-Erythrose 4-phosphate + Glycerone phosphate => Sedoheptulose 1,7-bisphosphate. Sedoheptulose 1,7-bisphosphate <=> Glycerone phosphate + D-Erythrose 4-phosphate (R01829, EC 4.1.2.13). Catalysed by fructose-bisphosphate aldolase, class II: fba.
9) From the product of step 7: D-Erythrose 4-phosphate + D-Fructose 6-phosphate => Sedoheptulose 7-phosphate + D-Glyceraldehyde 3-phosphate. Sedoheptulose 7-phosphate + D-Glyceraldehyde 3-phosphate <=> D-Erythrose 4-phosphate + D-Fructose 6-phosphate (R08575, EC 2.2.1.2). Catalysed by transaldolase: tal (AAEO81_12470).
10) From the product of step 8: Sedoheptulose 1,7-bisphosphate => Sedoheptulose 7-phosphate. Reaction R01845.
11) Sedoheptulose 7-phosphate + D-Glyceraldehyde 3-phosphate <=> D-Ribose 5-phosphate + D-Xylulose 5-phosphate (R01641, EC 2.2.1.1). Catalysed by transketolase: tkt.
12) D-Ribose 5-phosphate <=> D-Ribulose 5-phosphate (R01056, EC 5.3.1.6). Catalysed by ribose 5-phosphate isomerase A: rpiA (AAEO81_28995).
13) From the product of step 11: D-Xylulose 5-phosphate => D-Ribulose 5-phosphate. Reaction R01529.
14) D-Ribulose 5-phosphate => D-Ribulose 1,5-bisphosphate. Reaction R01523.

## Further reactions
* Phosphoenolpyruvate => Oxaloacetate. Orthophosphate + Oxaloacetate <=> H2O + Phosphoenolpyruvate + CO2 (R00345, EC 4.1.1.31). Catalysed by phosphoenolpyruvate carboxylase: ppc (AAEO81_24865).

The pathway described above: Carbon fixation in photosynthetic organisms - Pseudomonas bambusae
KEGG pathway pbab00710
Class: Metabolism > Energy metabolism
